Araip.G3UI0 targets
Arachis ipaensis, PlantRegMap

Method: promoter motif matches that lie in conserved elements or pass the FunTFBS conservation filter

Targets with a functional binding site (FunTFBS) (231):
Araip.00FG1, Araip.01B8K, Araip.0214S, Araip.03Q00, Araip.07U0F, Araip.09GEF, Araip.0DZ5U, Araip.0QE02, Araip.0V7N2, Araip.12A3Y, Araip.15F3V, Araip.183TE, Araip.1AP9K, Araip.1E7ZD, Araip.1JY90, Araip.1UH8A, Araip.21REB, Araip.22DFM, Araip.23XFA, Araip.24WNV, Araip.2S2Q5, Araip.30RSE, Araip.30SRM, Araip.310T2, Araip.37A6I,
Araip.3867I, Araip.3D3RR, Araip.3G8AJ, Araip.3L57J, Araip.3MW2J, Araip.3VS2F, Araip.44VI4, Araip.494RG, Araip.4H0IN, Araip.4M6WV, Araip.4PY6A, Araip.4R61W, Araip.4W8TG, Araip.4Z9YM, Araip.53JJX, Araip.53URR, Araip.57TGT, Araip.59D2H, Araip.645I6, Araip.65APQ, Araip.65EFR, Araip.67DHF, Araip.6F7K8, Araip.6H901, Araip.6L19K,
Araip.6WG88, Araip.70UIN, Araip.73M7U, Araip.79XBV, Araip.7EC8V, Araip.7HP1R, Araip.7KB28, Araip.7KX39, Araip.7MS83, Araip.7P4U9, Araip.7Y47H, Araip.80FN1, Araip.84L6B, Araip.8551R, Araip.8K0NN, Araip.8NY8J, Araip.8R33D, Araip.8RS63, Araip.8U4CD, Araip.8X9EN, Araip.92STN, Araip.97QE1, Araip.9A3ZM, Araip.9C688, Araip.9DV72,
Araip.9P0YM, Araip.9S267, Araip.A05V1, Araip.A0QTQ, Araip.A0U1P, Araip.A1DLA, Araip.A66SI, Araip.AD1AP, Araip.B4A3V, Araip.BAZ0W, Araip.BNI9P, Araip.CDM9V, Araip.CM0IR, Araip.CU4A2, Araip.CU8YZ, Araip.D15G9, Araip.D1WUI, Araip.DAU70, Araip.DX8QW, Araip.E1L72, Araip.E2EAN, Araip.F0A0Y, Araip.F1U8Y, Araip.FQ3NJ, Araip.FU4GL,
Araip.FY2EQ, Araip.FYJ9U, Araip.G0SAF, Araip.G3EM2, Araip.GA7CT, Araip.GGW4P, Araip.GPG26, Araip.H1ZPF, Araip.HCG81, Araip.HGD3E, Araip.HP7FW, Araip.HT6MM, Araip.HTB58, Araip.HYL6I, Araip.I2M0Y, Araip.I6LH9, Araip.I7LKY, Araip.I82YB, Araip.IFR9U, Araip.IHS0X, Araip.IP2TA, Araip.IRT6C, Araip.IW8WM, Araip.J3WHP, Araip.J51X4,
Araip.J5SXF, Araip.JE2T8, Araip.JJ685, Araip.JLI3V, Araip.JN8X7, Araip.JQ4V7, Araip.JYP5G, Araip.JZC83, Araip.K1YWU, Araip.KM0ZG, Araip.KZ1TD, Araip.L8675, Araip.LM534, Araip.LQ35J, Araip.LUP74, Araip.LW0C3, Araip.M02FS, Araip.MC99C, Araip.MCW46, Araip.MEG12, Araip.MJE46, Araip.MSY72, Araip.N2800, Araip.N419E, Araip.N444E,
Araip.N6BRL, Araip.NA6B3, Araip.NU1G9, Araip.NYJ4Q, Araip.P0CYG, Araip.P6WM6, Araip.P9TH1, Araip.PAJ8W, Araip.PEC40, Araip.PJ399, Araip.PNX61, Araip.PPF36, Araip.PRU4K, Araip.PU5EV, Araip.Q0KPF, Araip.Q7M7G, Araip.QLQ9F, Araip.QLX2I, Araip.QUX0P, Araip.QXV18, Araip.QZ7KK, Araip.R66H9, Araip.R6RE6, Araip.R87AF, Araip.RUD0N,
Araip.RVT5N, Araip.RYZ75, Araip.S11GW, Araip.S2TFD, Araip.S6XA0, Araip.SQ8BM, Araip.SS0GG, Araip.SSF7J, Araip.SV52G, Araip.T5YYS, Araip.T7YD7, Araip.T8ZMH, Araip.TSB8A, Araip.U4H1Z, Araip.U5DN5, Araip.U6D2Q, Araip.UDU7A, Araip.UI7LD, Araip.ULB4P, Araip.UR8RR, Araip.V0B0S, Araip.V2T7B, Araip.V3N9B, Araip.V3ZIE, Araip.V40G1,
Araip.V50V7, Araip.V59P2, Araip.V8NJN, Araip.V9S7Z, Araip.VC43M, Araip.VFR1K, Araip.VH7YZ, Araip.VPX46, Araip.VYF9M, Araip.W3I0N, Araip.WW4C8, Araip.X5HM8, Araip.XTW4A, Araip.XWZ46, Araip.XXH4Z, Araip.Y03WR, Araip.Y3GD9, Araip.Y58G9, Araip.Y5P3Q, Araip.Y7I76, Araip.Y9BH7, Araip.YA67Z, Araip.YCB0N, Araip.YFS36, Araip.YWL1T,
Araip.Z3KJR, Araip.Z9VMD, Araip.ZBT61, Araip.ZN0SC, Araip.ZQ78E, Araip.ZW7RJ

Targets with a motif in a conserved element (530):
Araip.00RKE, Araip.02P6R, Araip.043LZ, Araip.0448C, Araip.08H2V, Araip.08L1N, Araip.08M0G, Araip.09EYJ, Araip.0MK02, Araip.107NX, Araip.10YD3, Araip.11Z50, Araip.13JEH, Araip.13K29, Araip.15KBK, Araip.18474, Araip.1CV02, Araip.1F19V, Araip.1G2DU, Araip.1Q0S6, Araip.1Q1XN, Araip.1XD1R, Araip.1Y9G3, Araip.1ZG04, Araip.22BPB,
Araip.23FXR, Araip.25YZE, Araip.26FIE, Araip.28KZQ, Araip.2B3BK, Araip.2D0HD, Araip.2D3N5, Araip.2G0E8, Araip.2G7N3, Araip.2JL1R, Araip.2PD44, Araip.2U0RL, Araip.2Y8GA, Araip.2Z47W, Araip.3047C, Araip.308FD, Araip.327XS, Araip.32AS0, Araip.32VY0, Araip.33BUE, Araip.33TM9, Araip.34J4X, Araip.34N7T, Araip.371SR, Araip.386YD,
Araip.3D6BD, Araip.3F4LC, Araip.3H7N4, Araip.3NR44, Araip.3P9UQ, Araip.3QQ7J, Araip.3R5IU, Araip.3WF3M, Araip.3X3E2, Araip.3YS8U, Araip.436KL, Araip.43QU3, Araip.441P7, Araip.44M36, Araip.46P6M, Araip.47BVW, Araip.48TRQ, Araip.48Z21, Araip.4C13U, Araip.4C49Y, Araip.4C9AQ, Araip.4CC02, Araip.4E7WJ, Araip.4JZ1Y, Araip.4R3C8,
Araip.4SP6L, Araip.4SZ8T, Araip.4TX6Y, Araip.4V1C3, Araip.51XF1, Araip.53007, Araip.54HF7, Araip.55QFT, Araip.56LBV, Araip.57L7Q, Araip.57R3H, Araip.58R1I, Araip.58UVE, Araip.5C457, Araip.5H547, Araip.5H6AX, Araip.5MW6R, Araip.5T2HK, Araip.5VL7B, Araip.5W3YZ, Araip.60WFR, Araip.646Z6, Araip.64Q9S, Araip.659DJ, Araip.67C2H,
Araip.68EGF, Araip.693AI, Araip.6GD3B, Araip.6HR2R, Araip.6I0UC, Araip.6I6W5, Araip.6J28H, Araip.6K1VA, Araip.6K2AJ, Araip.6L5X2, Araip.6M1QI, Araip.6P6UG, Araip.6Y0IQ, Araip.70GXY, Araip.70JIC, Araip.70LL0, Araip.72FUN, Araip.79KSY, Araip.7B0U4, Araip.7G62B, Araip.7H128, Araip.7K5MF, Araip.7L3BE, Araip.7M6VI, Araip.7N3UE,
Araip.7PM4L, Araip.7TS14, Araip.7U98Y, Araip.7W4LM, Araip.81NU7, Araip.81VCU, Araip.81XK0, Araip.82U6K, Araip.8466X, Araip.882KX, Araip.89D8R, Araip.8E70L, Araip.8J99R, Araip.8L58D, Araip.8PA0T, Araip.8TI0S, Araip.8Z0D8, Araip.92KUS, Araip.94H0T, Araip.95LB8, Araip.95VTL, Araip.975R6, Araip.9A6FH, Araip.9D1B8, Araip.9GV3W,
Araip.9JG3Y, Araip.9P45Y, Araip.9RU7M, Araip.9S80S, Araip.9SE5V, Araip.9T02K, Araip.9Y0KF, Araip.9Z69K, Araip.A22ZE, Araip.A5DZ6, Araip.A5SWK, Araip.A7LEY, Araip.A7VDE, Araip.AX6E9, Araip.AY6FQ, Araip.B05YD, Araip.B4K7I, Araip.B4LS2, Araip.B8YGG, Araip.BB0SK, Araip.BG7KI, Araip.BG7WZ, Araip.BH9LK, Araip.BHI10, Araip.BIW25,
Araip.BMG9B, Araip.BU2BX, Araip.BUF0S, Araip.BUW0U, Araip.BW3DW, Araip.BX1EY, Araip.C2ZRH, Araip.C53RL, Araip.C5P37, Araip.C5ZFD, Araip.C94VE, Araip.C9I3T, Araip.CAU9S, Araip.CB94A, Araip.CC2EP, Araip.CFV17, Araip.CGS3M, Araip.CL35K, Araip.CLA2V, Araip.CN2DB, Araip.CN7AM, Araip.CQ7YT, Araip.CSG3E, Araip.CWK8V, Araip.D0AIB,
Araip.D0RQH, Araip.D19MI, Araip.D25HB, Araip.D3JC1, Araip.D66HG, Araip.D6PZJ, Araip.D7SMJ, Araip.D83F2, Araip.DAG84, Araip.DGU7J, Araip.DH7JW, Araip.DM145, Araip.DM29G, Araip.DQ8EI, Araip.DT0G1, Araip.DTK89, Araip.DUN4C, Araip.DV7PW, Araip.DY5T7, Araip.E184W, Araip.E246G, Araip.E3P4S, Araip.E5PIG, Araip.E9NQ0, Araip.EL2NI,
Araip.EMM2R, Araip.EP45V, Araip.EQ5RE, Araip.ERJ79, Araip.ET2IE, Araip.EW35C, Araip.EWD02, Araip.EZA2N, Araip.F3IR2, Araip.F4A5I, Araip.FDB5S, Araip.FG5NZ, Araip.FH0YG, Araip.FH6KK, Araip.FJM9M, Araip.FK103, Araip.FN8KL, Araip.FT6S0, Araip.FV068, Araip.G0CKI, Araip.G1LAC, Araip.G58DX, Araip.G5M3E, Araip.G69HL, Araip.G6U08,
Araip.G8SWN, Araip.G9J64, Araip.GA7W6, Araip.GDQ5V, Araip.GN8EF, Araip.GPN3I, Araip.GWR7V, Araip.GX0I2, Araip.GX8XD, Araip.H0NIT, Araip.H48MB, Araip.H60AZ, Araip.H6D5I, Araip.H6QSZ, Araip.H7369, Araip.HJ4HS, Araip.HMV86, Araip.HSY5N, Araip.HTM0X, Araip.HTM7I, Araip.I0MKD, Araip.I19GZ, Araip.I1K2T, Araip.I3NGD, Araip.I6CDI,
Araip.I8TMF, Araip.I9427, Araip.I99VF, Araip.IBD1I, Araip.IC3YD, Araip.IJ811, Araip.IK3VB, Araip.ILF9M, Araip.ING83, Araip.IU1RB, Araip.IU6TI, Araip.IZ27R, Araip.J1P18, Araip.J29L0, Araip.J3IP9, Araip.J7KW7, Araip.J7VJJ, Araip.JFK7U, Araip.JH3R0, Araip.JH8FI, Araip.JHI0T, Araip.JIB5P, Araip.JM8U2, Araip.JMH5N, Araip.JMT0Y,
Araip.JNJ91, Araip.JPG9U, Araip.JQQ6R, Araip.JQQ8M, Araip.JS32F, Araip.JS7IQ, Araip.JV1KY, Araip.JV3XS, Araip.JV5AX, Araip.JWF3E, Araip.K32I2, Araip.K5C2Q, Araip.K5EKQ, Araip.K5LDT, Araip.K67KY, Araip.K6RXL, Araip.K6XKE, Araip.K7EKQ, Araip.K9BLH, Araip.KA17U, Araip.KC908, Araip.KEP6V, Araip.KHU2M, Araip.KT3YI, Araip.KWC0F,
Araip.L2XTS, Araip.L3K21, Araip.L47XH, Araip.L4VBH, Araip.L5QLD, Araip.L79BX, Araip.L7BV5, Araip.L8LRC, Araip.L8VPX, Araip.L9WSM, Araip.LC655, Araip.LH5XD, Araip.LJX8Z, Araip.LNG41, Araip.LQ0V3, Araip.LQJ0X, Araip.LQU55, Araip.LV17J, Araip.LVV0R, Araip.LWU02, Araip.M09MV, Araip.M1J6C, Araip.M6JV5, Araip.M80JR, Araip.MB8CP,
Araip.MFA9A, Araip.MFT4K, Araip.MG1GX, Araip.MI2SQ, Araip.MJ3JY, Araip.MJR24, Araip.MLW7G, Araip.MMJ7G, Araip.N1PSJ, Araip.N21VK, Araip.N272T, Araip.N3CK9, Araip.N548I, Araip.N54GH, Araip.N6ZTJ, Araip.N7IGQ, Araip.N8HHR, Araip.N8Y9E, Araip.NDM7B, Araip.NEJ0R, Araip.NEM0P, Araip.NI2BS, Araip.NN6IB, Araip.NPM90, Araip.NT1RC,
Araip.P1A7T, Araip.P4FY7, Araip.P4JQQ, Araip.P5QDE, Araip.P94JH, Araip.PC9NR, Araip.PCB11, Araip.PEK5S, Araip.PFR0R, Araip.PK1J3, Araip.PKN8E, Araip.PNG34, Araip.PYU4A, Araip.Q2LYA, Araip.Q3CU1, Araip.Q3Y6U, Araip.Q60LL, Araip.Q98DA, Araip.Q9BA1, Araip.QC877, Araip.QE0LQ, Araip.QL1C5, Araip.QP2XD, Araip.QQ6RN, Araip.QV428,
Araip.QW0IT, Araip.R01M1, Araip.R1LY9, Araip.R254H, Araip.R42JV, Araip.R44YW, Araip.R4L22, Araip.R6G70, Araip.R6X3X, Araip.RDZ0D, Araip.RG980, Araip.RNP08, Araip.RQP9B, Araip.RW9UY, Araip.RZ98L, Araip.S32V5, Araip.S3ICP, Araip.S3L8D, Araip.S73ZI, Araip.SD7KT, Araip.SJ708, Araip.SMZ47, Araip.SQ2UA, Araip.SX16H, Araip.SZ7Q5,
Araip.T00RM, Araip.T34FF, Araip.T5UZG, Araip.T6ICI, Araip.T7T1I, Araip.TD1JT, Araip.TJ6SI, Araip.TQ3EY, Araip.TQJ83, Araip.TS0VC, Araip.TS2XT, Araip.TT17R, Araip.TT3Z4, Araip.TW7PL, Araip.TWH1T, Araip.TYL9N, Araip.U0AUG, Araip.U0CS0, Araip.U0WFW, Araip.U2X2Q, Araip.U32YB, Araip.U590C, Araip.U6C0X, Araip.U8L11, Araip.U8LVY,
Araip.UDG0W, Araip.UDP1H, Araip.UE2ZI, Araip.UJ9UQ, Araip.UJR3L, Araip.UPW6L, Araip.UQ4QR, Araip.UU4UL, Araip.UW3VD, Araip.UYT6N, Araip.UZ48U, Araip.V1DM3, Araip.V1FLU, Araip.V1MAW, Araip.V2C5J, Araip.V45NT, Araip.V57W5, Araip.V8EYC, Araip.V9ZNY, Araip.VC895, Araip.VE967, Araip.VES4J, Araip.VHP1S, Araip.VL72S, Araip.VLL09,
Araip.VLM2P, Araip.VV0DQ, Araip.VV810, Araip.VWQ90, Araip.VZ44W, Araip.W0DN8, Araip.W43MJ, Araip.W5GXX, Araip.W5ZI5, Araip.W7597, Araip.W8403, Araip.WH0LB, Araip.WIJ8E, Araip.WJ0B5, Araip.WJ3NI, Araip.WNC65, Araip.WU7M8, Araip.WW4BP, Araip.X2QIF, Araip.X3S5Z, Araip.X5LQU, Araip.X5WJL, Araip.X6J8A, Araip.XA1DG, Araip.XRI34,
Araip.XS8K8, Araip.XWH99, Araip.XX9VH, Araip.Y0FEW, Araip.Y3MEG, Araip.Y45KL, Araip.Y7XSD, Araip.YIH0B, Araip.YIX8M, Araip.YJ3X7, Araip.YK09Y, Araip.YN7KH, Araip.YPF2X, Araip.YQR4C, Araip.YU7BP, Araip.YXC6U, Araip.Z0P0W, Araip.Z0XTB, Araip.Z14QS, Araip.Z1N03, Araip.Z3JAA, Araip.Z5WQU, Araip.Z71Y4, Araip.Z7DRI, Araip.Z8L6P,
Araip.Z9JCR, Araip.ZDE30, Araip.ZJ8ZP, Araip.ZKD8M, Araip.ZT19F
